Organism: Spirodela polyrhiza
Source: MapMan bin assignment (MapMan store resource 545)

Genes assigned to this bin (1):
- spipo12g0045400

MapMan bin: Protein homeostasis > proteolysis > metallopeptidase activities > aminopeptidase activities > M17-class leucyl aminopeptidase (LAP)
Identifier: 19.4.5.6.1
Parent bin: Protein homeostasis > proteolysis > metallopeptidase activities > aminopeptidase activities
